A KEGG organism pathway
Organism: Methanopyrus kandleri (Prokaryotes > Archaea > Methanobacteriota > Methanopyrus)
The steps and any description are KEGG's general ones. This genome's genes are matched to them by orthology.

[Reaction sequence 1 (genes listed for only part of it)]
1. L-Aspartate => Iminoaspartate. L-Aspartate + NAD+ <=> Iminoaspartate + NADH + H+ (R07410, EC 1.4.1.21). Catalysed by aspartate dehydrogenase: MK0094. Alternatively: L-Aspartate + NADP+ <=> Iminoaspartate + NADPH + H+ (R07407, EC 1.4.1.21). Catalysed by aspartate dehydrogenase: MK0094.
2. Iminoaspartate => Quinolinate. Quinolinate + 2 H2O + Orthophosphate <=> Iminoaspartate + Glycerone phosphate (R04292, EC 2.5.1.72). Catalysed by quinolinate synthase: nadA (MK0073).
3. Quinolinate => Nicotinate D-ribonucleotide. Nicotinate D-ribonucleotide + Diphosphate + CO2 <=> Quinolinate + 5-Phospho-alpha-D-ribose 1-diphosphate (R03348, EC 2.4.2.19). Catalysed by nicotinate-nucleotide pyrophosphorylase (carboxylating): nadC (MK0446).
4. Nicotinate D-ribonucleotide <=> Deamino-NAD+. Reaction R03005. No gene is listed for this step.
5. Deamino-NAD+ => NAD+. ATP + Deamino-NAD+ + Ammonia <=> AMP + Diphosphate + NAD+ (R00189, EC 6.3.1.5). Catalysed by NAD+ synthase: nadE (MK1418).

[Further reactions]
Nicotinate D-ribonucleotide <=> Nicotinate. Nicotinate D-ribonucleotide + Diphosphate + ADP + Orthophosphate <=> Nicotinate + 5-Phospho-alpha-D-ribose 1-diphosphate + ATP + H2O + H+ (R01724, EC 6.3.4.21). Catalysed by nicotinate phosphoribosyltransferase: pncB (MK1400).
Nicotinate D-ribonucleotide => Nicotinate D-ribonucleoside. Nicotinate D-ribonucleotide + H2O <=> Nicotinate D-ribonucleoside + Orthophosphate (R03346, EC 3.1.3.5). Catalysed by 5'/3'-nucleotidase: surE (MK0433).
NAD+ => NADP+. ATP + NAD+ <=> ADP + NADP+ (R00104, EC 2.7.1.23). Catalysed by NAD+ kinase: MK0742.
NAD+ => Nicotinamide. NAD+ + Histone N6-acetyl-L-lysine + H2O <=> Nicotinamide + Histone-L-lysine + O-Acetyl-ADP-ribose + H+ (R10633, EC 2.3.1.286). Catalysed by NAD-dependent protein deacetylase/lipoamidase: sir2 (MK1075).
NAD+ => Nicotinamide. NAD+ + Protein N6-acetyl-L-lysine + H2O <=> Nicotinamide + Protein lysine + O-Acetyl-ADP-ribose + H+ (R10634, EC 2.3.1.286). Catalysed by NAD-dependent protein deacetylase/lipoamidase: sir2.
Nicotinamide D-ribonucleotide => Nicotinamide-beta-riboside. Nicotinamide D-ribonucleotide + H2O <=> Nicotinamide-beta-riboside + Orthophosphate (R02323, EC 3.1.3.5). Catalysed by 5'/3'-nucleotidase: surE.

This pathway is Nicotinate and nicotinamide metabolism - Methanopyrus kandleri.
KEGG pathway mka00760
Class: Metabolism > Metabolism of cofactors and vitamins
